Organism: Neoroseomonas alkaliterrae. Proteins placed by automatic annotation (unreviewed entries).

Sub-pathway: (S)-malate from isocitrate
Step 2 of 2: malate synthase (EC 2.3.3.9). Genes: glcB (FHS88_000795, A0A840XPP0)
  glyoxylate + acetyl-CoA + H2O = (S)-malate + CoA + H(+) [RHEA:18181]

Pathway: glyoxylate cycle (carbohydrate metabolism) in Neoroseomonas alkaliterrae.
